Organism: Dyadobacter jejuensis. Proteins placed by automatic annotation (unreviewed entries).

Sub-pathway: UDP from UMP (UMPK route)
Step 1 of 1: UMP kinase (EC 2.7.4.22). Genes: pyrH (CLV98_101719, A0A316ATB4)
  UMP + ATP = UDP + ADP [RHEA:24400]

Sub-pathway: CTP from UDP
Step 2 of 2: CTP synthase (glutamine hydrolyzing) (EC 6.3.4.2). Genes: pyrG (CLV98_103387, A0A316APE9)
  UTP + L-glutamine + ATP + H2O = CTP + L-glutamate + ADP + phosphate + 2 H(+) [RHEA:26426]
  L-glutamine + H2O = L-glutamate + NH4(+) [RHEA:15889]
  UTP + NH4(+) + ATP = CTP + ADP + phosphate + 2 H(+) [RHEA:16597]

Pathway: CTP biosynthesis via de novo pathway (pyrimidine metabolism) in Dyadobacter jejuensis.
